CTP biosynthesis via salvage pathway in Ferrimonas balearica DSM 9799

Class: Pyrimidine metabolism. Proteins placed by automatic annotation (unreviewed entries).

Sub-pathway: CTP from cytidine
Step 1 of 3: uridine/cytidine kinase (EC 2.7.1.48). Genes: udk (Fbal_1858, E1SSN2)
  cytidine + ATP = CMP + ADP + H(+) [RHEA:24674]
  uridine + ATP = UMP + ADP + H(+) [RHEA:16825]
